L-lysine biosynthesis via DAP pathway in Chlorobaculum parvum NCIB 8327

Class: Amino-acid biosynthesis. Proteins placed by automatic annotation (unreviewed entries).

Sub-pathway: (S)-tetrahydrodipicolinate from L-aspartate
Step 1 of 4: aspartate kinase (EC 2.7.2.4). Genes: Cpar_2003 (B3QLQ6)
  L-aspartate + ATP = 4-phospho-L-aspartate + ADP [RHEA:23776]
Step 1 of 4: aspartate kinase (EC 2.7.2.4); homoserine dehydrogenase (EC 1.1.1.3). Genes: Cpar_1907 (B3QL61)
  L-aspartate + ATP = 4-phospho-L-aspartate + ADP [RHEA:23776]
  L-homoserine + NADP(+) = L-aspartate 4-semialdehyde + NADPH + H(+) [RHEA:15761]
  L-homoserine + NAD(+) = L-aspartate 4-semialdehyde + NADH + H(+) [RHEA:15757]
Step 2 of 4: aspartate-semialdehyde dehydrogenase (EC 1.2.1.11). Genes: asd (Cpar_0283, B3QQU0)
  L-aspartate 4-semialdehyde + phosphate + NADP(+) = 4-phospho-L-aspartate + NADPH + H(+) [RHEA:24284]

Sub-pathway: DL-2,6-diaminopimelate from LL-2,6-diaminopimelate
Step 1 of 1: diaminopimelate epimerase (EC 5.1.1.7). Genes: dapF (Cpar_1898, B3QL52)
  (2S,6S)-2,6-diaminopimelate = meso-2,6-diaminopimelate [RHEA:15393]

Sub-pathway: L-lysine from DL-2,6-diaminopimelate
Step 1 of 1: diaminopimelate decarboxylase (EC 4.1.1.20). Genes: lysA (Cpar_0787, B3QMQ0)
  meso-2,6-diaminopimelate + H(+) = L-lysine + CO2 [RHEA:15101]
